Organism: Glycine max
Source: MapMan bin assignment (PLAZA 5.0)

Genes assigned to this bin (4):
LOC100794544 Glyma.07G231200 LOC100795690 LOC100814759

MapMan bin: Lipid metabolism > glycerolipid biosynthesis > phosphatidate > endoplasmic reticulum phosphatidate biosynthesis > glycerol-3-phosphate acyltransferase (GPAT9)
Identifier: 5.2.1.2.3
Parent bin: Lipid metabolism > glycerolipid biosynthesis > phosphatidate > endoplasmic reticulum phosphatidate biosynthesis
